# Protein homeostasis > protein quality control > ER Quality Control (ERQC) machinery

Organism: Glycine max
Source: MapMan bin assignment (MapMan store resource 533)

Protein homeostasis > protein quality control > ER Quality Control (ERQC) machinery > calnexin/calreticulin chaperone system (17):
- LOC100789211 (mannosyl-oligosaccharide 1,2-alpha-mannosidase MNS3)
- LOC100781347 (UDP-glucose:glycoprotein glucosyltransferase)
- LOC100776652 (calreticulin-3)
- LOC100776524 (calreticulin-3)
- LOC100806551 (mannosyl-oligosaccharide 1,2-alpha-mannosidase MNS3)
- LOC100801827 (calreticulin-3)
- LOC547851 (calnexin)
- LOC100810595 (calnexin homolog)
- LOC100793674 (alpha-mannosidase I MNS5)
- LOC100037475 (calreticulin-1)
- LOC100797897 (UDP-glucose:glycoprotein glucosyltransferase)
- LOC100811899 (UDP-glucose:glycoprotein glucosyltransferase)
- LOC100802428 (calreticulin-3)
- LOC100802236 (calnexin homolog)
- LOC100785901 (calnexin homolog)
- LOC100811997 (calreticulin)
- LOC100785235 (alpha-mannosidase I MNS4)

Protein homeostasis > protein quality control > ER Quality Control (ERQC) machinery > BiP chaperone system (25):
- LOC100783952 (heat shock 70 kDa protein 16)
- LOC102660187 (dnaJ protein ERDJ3A)
- LOC100816539 (heat shock 70 kDa protein 14)
- LOC100795914 (heat shock 70 kDa protein 16)
- LOC100813658 (heat shock 70 kDa protein 14)
- glyma.06g000900
- LOC100799151 (dnaJ protein ERDJ3B)
- LOC100786898 (heat shock 70 kDa protein 17)
- LOC121174848 (dnaJ protein P58IPK homolog B-like)
- LOC100788296 (heat shock 70 kDa protein 17)
- glyma.20g054400
- LOC100780990 (nucleotide exchange factor SIL1)
- LOC100811638 (stromal cell-derived factor 2-like protein-like)
- LOC100785691 (dnaJ protein ERDJ3A)
- LOC100793525 (chaperone protein dnaJ 50)
- LOC100796871 (dnaJ protein ERDJ3A)
- LOC100792538 (stromal cell-derived factor 2-like protein-like)
- LOC100778196 (heat shock 70 kDa protein 14)
- LOC100780156 (heat shock 70 kDa family protein)
- LOC100792705 (chaperone protein dnaJ 50-like)
- LOC100804685 (dnaJ protein P58IPK homolog)
- LOC100799701 (dnaJ protein ERDJ3B)
- LOC100807885 (dnaJ protein ERDJ3B)
- LOC100808218 (heat shock 70 kDa protein 16)
- LOC100781496 (dnaJ protein P58IPK homolog)

Identifier: 19.1.1
Parent bin: Protein homeostasis > protein quality control
Child terms with annotated genes: Protein homeostasis > protein quality control > ER Quality Control (ERQC) machinery > calnexin/calreticulin chaperone system (17); Protein homeostasis > protein quality control > ER Quality Control (ERQC) machinery > BiP chaperone system (25)
